EMBL GEMs Desulfarculus baarsii DSM 2075: NAD Metabolism
Organism: Desulfarculus baarsii DSM 2075
6 reactions and 3 genes.
The model file names no subsystems; reactions are grouped by the subsystem or pathway that their identifiers have in BiGG, VMH, KEGG or MetaCyc, so a group may be only a fragment of its pathway.

1. Nicotinate-mononucleotide adenylyltransferase (NADS2), EC 6.3.5.1
   ATP + Deamino-NAD+ + L-Glutamine + H2O => AMP + L-Glutamate + H+ + Nicotinamide adenine dinucleotide + Diphosphate  (cytosol)
   Genes: WP_013257976.1

2. Nicotinamide ribonucleotide phosphohydrolase (NMNHYD), EC 3.1.3.5
   H2O + NMN => Phosphate + N Ribosylnicotinamide C11H15N2O5  (cytosol)
   Genes: WP_013257275.1

3. Purine nucleoside phosphorylase (PNP), EC 2.4.2.1
   Phosphate + N Ribosylnicotinamide C11H15N2O5 <=> H+ + Nicotinamide + Alpha-D-Ribose 1-phosphate  (cytosol)
   Genes: WP_013257205.1

4. Nucleotide phosphatase (NP1), EC 2.4.2.1
   H+ + Nicotinate + Alpha-D-Ribose 1-phosphate => Phosphate + Nicotinate D-ribonucleoside  (cytosol)
   Genes: WP_013257205.1

5. Nicotinate D-ribonucleotide synthase (ATP) (NICRNS), EC 2.7.1.173
   ATP + Nicotinate D-ribonucleoside => ADP + H+ + Nicotinate D-ribonucleotide  (cytosol)

6. 5'-nucleotidase (NT5C), EC 3.1.3.5
   H2O + Nicotinate D-ribonucleotide => Phosphate + Nicotinate D-ribonucleoside  (cytosol)
   Genes: WP_013257275.1

Genes: WP_013257976.1, WP_013257275.1, WP_013257205.1